# RNA processing > RNA modification > tRNA-derived fragment biogenesis > T2-type RNase (RNS)

Organism: Vaccinium macrocarpon
Source: MapMan bin assignment (PLAZA 5.0)

Genes assigned to this bin (4):
- vmacro04323
- vmacro01401
- vmacro21102
- vmacro04522

Identifier: 16.5.11.1
Parent bin: RNA processing > RNA modification > tRNA-derived fragment biogenesis
